L-kynurenine degradation in Henriciella mobilis

Class: Amino-acid degradation. Proteins placed by automatic annotation (unreviewed entries).

Sub-pathway: L-alanine and anthranilate from L-kynurenine
Step 1 of 1: kynureninase (EC 3.7.1.3). Genes: D1223_08825 (A0A399RHA0)
  3-hydroxy-L-kynurenine + H2O = 3-hydroxyanthranilate + L-alanine + H(+) [RHEA:25143]
  L-kynurenine + H2O = anthranilate + L-alanine + H(+) [RHEA:16813]
